One subsystem of EMBL GEMs Micromonospora narathiwatensis DSM 45248, a genome-scale metabolic model of Micromonospora narathiwatensis DSM 45248: 51 reactions and 26 genes.
The model file names no subsystems; reactions are grouped by the subsystem or pathway that their identifiers have in BiGG, VMH, KEGG or MetaCyc, so a group may be only a fragment of its pathway.

reaction | equation | compartment | EC | gene rule | PMID
Acyl-CoA dehydrogenase (butanoyl-CoA) | Butanoyl-CoA + FAD ⇌ Crotonoyl-CoA + FADH2 | cytosol | 1.3.99.3 | WP_091192187.1 or WP_091194539.1 or WP_091199984.1 or WP_091200873.1 or WP_091201305.1 | -
3-hydroxyacyl-CoA dehydratase (3-hydroxybutanoyl-CoA) | (S)-3-Hydroxybutanoyl-CoA ⇌ Crotonoyl-CoA + H2O | cytosol | 4.2.1.55 | WP_091190195.1 or WP_091191094.1 or WP_091195771.1 or WP_091198784.1 | -
Acyl-CoA dehydrogenase (hexanoyl-CoA) | FAD + Hexanoyl-CoA (n-C6:0CoA) ⇌ FADH2 + Trans-Hex-2-enoyl-CoA | cytosol | 1.3.99.3 | WP_091192187.1 or WP_091194539.1 or WP_091199984.1 or WP_091200873.1 or WP_091201305.1 | -
3-hydroxyacyl-CoA dehydratase (3-hydroxyhexanoyl-CoA) | (S)-3-Hydroxyhexanoyl-CoA ⇌ H2O + Trans-Hex-2-enoyl-CoA | cytosol | 4.2.1.74 | WP_091190195.1 or WP_091191094.1 or WP_091195771.1 or WP_091198784.1 or WP_091200146.1 | -
Acyl-CoA dehydrogenase (octanoyl-CoA) | FAD + Octanoyl-CoA (n-C8:0CoA) ⇌ FADH2 + Trans-Oct-2-enoyl-CoA | cytosol | 1.3.99.3 | WP_091192187.1 or WP_091199984.1 or WP_091200873.1 or WP_091201305.1 | -
3-hydroxyacyl-CoA dehydratase (3-hydroxyoctanoyl-CoA) | (S)-3-Hydroxyoctanoyl-CoA ⇌ H2O + Trans-Oct-2-enoyl-CoA | cytosol | 4.2.1.74 | WP_091190195.1 or WP_091191094.1 or WP_091195771.1 or WP_091198784.1 or WP_091200146.1 | -
Acyl-CoA dehydrogenase (dodecanoyl-CoA) | Dodecanoyl-CoA (n-C12:0CoA) + FAD → Trans-Dodec-2-enoyl-CoA + FADH2 | cytosol | 1.3.99.3 | WP_091192187.1 or WP_091199984.1 or WP_091200873.1 or WP_091201305.1 | -
3-hydroxyacyl-CoA dehydratase (3-hydroxydodecanoyl-CoA) | (S)-3-Hydroxydodecanoyl-CoA ⇌ Trans-Dodec-2-enoyl-CoA + H2O | cytosol | 4.2.1.74 | WP_091190195.1 or WP_091191094.1 or WP_091195771.1 or WP_091198784.1 | -
Acyl-CoA dehydrogenase (tetradecanoyl-CoA) | FAD + Tetradecanoyl-CoA (n-C14:0CoA) ⇌ FADH2 + Trans-Tetradec-2-enoyl-CoA | cytosol | 1.3.99.3 | WP_091192187.1 or WP_091199984.1 or WP_091200873.1 or WP_091201305.1 | -
3-cis-2-trans-enoyl-CoA isomerase | Tetradecenoyl-CoA (n-C14:1CoA) ⇌ Trans-Tetradec-2-enoyl-CoA | cytosol | 5.3.3.8 | WP_091190195.1 or WP_091195771.1 or WP_091198784.1 | -
3-hydroxyacyl-CoA dehydratase (3-hydroxytetradecanoyl-CoA) | (S)-3-Hydroxytetradecanoyl-CoA ⇌ H2O + Trans-Tetradec-2-enoyl-CoA | cytosol | 4.2.1.74 | WP_091190195.1 or WP_091191094.1 or WP_091195771.1 or WP_091198784.1 or WP_091200146.1 | -
Acyl-CoA dehydrogenase (octadecanoyl-CoA) | FAD + Stearoyl-CoA (n-C18:0CoA) ⇌ FADH2 + Trans-Octadec-2-enoyl-CoA | cytosol | - | WP_091192187.1 or WP_091199984.1 or WP_091200873.1 or WP_091201305.1 | -
3-cis-2-trans-enoyl-CoA isomerase | Octadecenoyl-CoA (n-C18:1CoA) ⇌ Trans-Octadec-2-enoyl-CoA | cytosol | 5.3.3.8 | WP_091190195.1 or WP_091195771.1 or WP_091198784.1 | -
3-hydroxyacyl-CoA dehydratase (3-hydroxyoctadecanoyl-CoA) | (S)-3-Hydroxyoctadecanoyl-CoA ⇌ H2O + Trans-Octadec-2-enoyl-CoA | cytosol | 4.2.1.134 | WP_091190195.1 or WP_091191094.1 or WP_091195771.1 or WP_091198784.1 | -
3-cis-2-trans-enoyl-CoA isomerase | Hexadecenoyl-CoA (n-C16:1CoA) ⇌ Trans-Hexadec-2-enoyl-CoA | cytosol | 5.3.3.8 | WP_091190195.1 or WP_091195771.1 or WP_091198784.1 | -
Acyl-CoA dehydrogenase (hexadecanoyl-CoA) | FAD + Palmitoyl-CoA (n-C16:0CoA) ⇌ FADH2 + Trans-Hexadec-2-enoyl-CoA | cytosol | 1.3.99.3 | WP_091192187.1 or WP_091199984.1 or WP_091200873.1 or WP_091201305.1 | -
3-hydroxyacyl-CoA dehydratase (3-hydroxyhexadecanoyl-CoA) | (S)-3-Hydroxyhexadecanoyl-CoA ⇌ H2O + Trans-Hexadec-2-enoyl-CoA | cytosol | 4.2.1.74 | WP_091190195.1 or WP_091191094.1 or WP_091195771.1 or WP_091198784.1 or WP_091200146.1 | -
Acetyl-CoA C-acetyltransferase | 2 Acetyl-CoA ⇌ Acetoacetyl-CoA + CoA | cytosol | 2.3.1.9 | WP_091190682.1 or WP_091197412.1 or WP_091200101.1 | -
3-hydroxyacyl-CoA dehydrogenase (acetoacetyl-CoA) | Acetoacetyl-CoA + H+ + NADH ⇌ (S)-3-Hydroxybutanoyl-CoA + NAD+ | cytosol | 1.1.1.35 | WP_091191094.1 or WP_091197438.1 or WP_091197466.1 | -
3-hydroxyacyl-CoA dehydrogenase (acetoacetyl-CoA) | (S)-3-Hydroxybutanoyl-CoA + NAD+ → Acetoacetyl-CoA + H+ + NADH | cytosol | 1.1.1.35 | WP_091191094.1 | -
3-ketoacyl-CoA thiolase | Acetoacetyl-CoA + CoA → 2 Acetyl-CoA | cytosol | 2.3.1.9 | WP_091199505.1 or WP_091200101.1 | -
Acetyl-CoA C-acyltransferase (butanoyl-CoA) (r) | Acetyl-CoA + Butanoyl-CoA ⇌ 3-Oxohexanoyl-CoA + CoA | cytosol | 2.3.1.9 | WP_091200101.1 | -
3-hydroxyacyl-CoA dehydrogenase (3-oxohexanoyl-CoA) | 3-Oxohexanoyl-CoA + H+ + NADH ⇌ (S)-3-Hydroxyhexanoyl-CoA + NAD+ | cytosol | 1.1.1.35 | WP_091191094.1 or WP_091197438.1 or WP_091197466.1 | -
3-hydroxyacyl-CoA dehydrogenase (3-oxohexanoyl-CoA) | (S)-3-Hydroxyhexanoyl-CoA + NAD+ → 3-Oxohexanoyl-CoA + H+ + NADH | cytosol | 1.1.1.35 | WP_091191094.1 | -
Acetyl-CoA C-acyltransferase (hexanoyl-CoA) (r) | Acetyl-CoA + Hexanoyl-CoA (n-C6:0CoA) ⇌ 3-Oxooctanoyl-CoA + CoA | cytosol | 2.3.1.9 | WP_091200101.1 | -
3-hydroxyacyl-CoA dehydrogenase (3-oxooctanoyl-CoA) | 3-Oxooctanoyl-CoA + H+ + NADH ⇌ (S)-3-Hydroxyoctanoyl-CoA + NAD+ | cytosol | 1.1.1.35 | WP_091191094.1 or WP_091197438.1 or WP_091197466.1 | -
3-hydroxyacyl-CoA dehydrogenase (3-oxooctanoyl-CoA) | (S)-3-Hydroxyoctanoyl-CoA + NAD+ → 3-Oxooctanoyl-CoA + H+ + NADH | cytosol | 1.1.1.35 | WP_091191094.1 | -
Acetyl-CoA C-acyltransferase (octanoyl-CoA) (r) | Acetyl-CoA + Octanoyl-CoA (n-C8:0CoA) ⇌ 3-Oxodecanoyl-CoA + CoA | cytosol | 2.3.1.9 | WP_091200101.1 | -
3-hydroxyacyl-CoA dehydrogenase (3-oxodecanoyl-CoA) | 3-Oxodecanoyl-CoA + H+ + NADH ⇌ (S)-3-Hydroxydecanoyl-CoA + NAD+ | cytosol | 1.1.1.35 | WP_091191094.1 or WP_091197438.1 or WP_091197466.1 | -
3-hydroxyacyl-CoA dehydratase (3-hydroxydecanoyl-CoA) | (S)-3-Hydroxydecanoyl-CoA ⇌ Trans-Dec-2-enoyl-CoA + H2O | cytosol | 4.2.1.74 | WP_091190195.1 or WP_091191094.1 or WP_091195771.1 or WP_091198784.1 or WP_091200146.1 | -
Acyl-CoA dehydrogenase (decanoyl-CoA) | Decanoyl-CoA (n-C10:0CoA) + FAD ⇌ Trans-Dec-2-enoyl-CoA + FADH2 | cytosol | 1.3.99.3 | WP_091192187.1 or WP_091199984.1 or WP_091200873.1 or WP_091201305.1 | -
3-hydroxyacyl-CoA dehydrogenase (3-oxodecanoyl-CoA) | (S)-3-Hydroxydecanoyl-CoA + NAD+ → 3-Oxodecanoyl-CoA + H+ + NADH | cytosol | 1.1.1.35 | WP_091191094.1 | -
Acetyl-CoA C-acyltransferase (dodecanoyl-CoA) (r) | Acetyl-CoA + Dodecanoyl-CoA (n-C12:0CoA) ⇌ 3-Oxotetradecanoyl-CoA + CoA | cytosol | 2.3.1.9 | WP_091200101.1 | -
3-hydroxyacyl-CoA dehydrogenase (3-oxotetradecanoyl-CoA) | 3-Oxotetradecanoyl-CoA + H+ + NADH ⇌ (S)-3-Hydroxytetradecanoyl-CoA + NAD+ | cytosol | 1.1.1.35 | WP_091191094.1 or WP_091197438.1 or WP_091197466.1 | -
3-hydroxyacyl-CoA dehydrogenase (3-oxotetradecanoyl-CoA) | (S)-3-Hydroxytetradecanoyl-CoA + NAD+ → 3-Oxotetradecanoyl-CoA + H+ + NADH | cytosol | 1.1.1.35 | WP_091191094.1 | -
Acetyl-CoA C-acyltransferase (tetradecanoyl-CoA) (r) | Acetyl-CoA + Tetradecanoyl-CoA (n-C14:0CoA) ⇌ 3-Oxohexadecanoyl-CoA + CoA | cytosol | 2.3.1.9 | WP_091200101.1 | -
3-hydroxyacyl-CoA dehydrogenase (3-oxohexadecanoyl-CoA) | 3-Oxohexadecanoyl-CoA + H+ + NADH ⇌ (S)-3-Hydroxyhexadecanoyl-CoA + NAD+ | cytosol | 1.1.1.35 | WP_091191094.1 or WP_091197438.1 or WP_091197466.1 | -
3-hydroxyacyl-CoA dehydrogenase (3-oxohexadecanoyl-CoA) | (S)-3-Hydroxyhexadecanoyl-CoA + NAD+ → 3-Oxohexadecanoyl-CoA + H+ + NADH | cytosol | 1.1.1.35 | WP_091191094.1 | -
Acetyl-CoA acyltransferase (hexadecanoyl-CoA), (r) | 3-Oxooctadecanoyl-CoA + CoA ⇌ Acetyl-CoA + Palmitoyl-CoA (n-C16:0CoA) | cytosol | - | WP_091199505.1 or WP_091200101.1 | -
Acetyl-CoA carboxylase | Acetyl-CoA + ATP + Bicarbonate → ADP + H+ + Malonyl-CoA + Phosphate | cytosol | 6.4.1.2 | - | -
Malonyl-CoA-ACP transacylase | Acyl carrier protein + Malonyl-CoA ⇌ CoA + Malonyl-[acyl-carrier protein] | cytosol | 2.3.1.86 | WP_091196673.1 | -
Beta-ketoacyl-ACP synthase | Acetyl-ACP + H+ + Malonyl-[acyl-carrier protein] → Acyl carrier protein + Acetoacetyl-ACP + CO2 | cytosol | 2.3.1.86 | WP_091192150.1 or WP_091192504.1 or WP_091192516.1 or WP_091192519.1 or WP_091196678.1 or WP_091202050.1 | -
Acetyl-CoA ACP transacylase | Acyl carrier protein + Acetyl-CoA ⇌ Acetyl-ACP + CoA | cytosol | 2.3.1.86 | WP_091192150.1 or WP_091192516.1 or WP_091196678.1 or WP_091202050.1 or (WP_091192150.1 and WP_091192166.1) or (WP_091192166.1 and WP_091198854.1) | -
Beta-ketoacyl-ACP synthase (2) | Acetyl-CoA + H+ + Malonyl-[acyl-carrier protein] → Acetoacetyl-ACP + CO2 + CoA | cytosol | 2.3.1.180 | WP_091192150.1 or WP_091192516.1 or WP_091196678.1 or WP_091198854.1 | -
3-hydroxy-myristoyl-ACP synthesis | Dodecanoyl-ACP (n-C12:0ACP) + 2 H+ + Malonyl-[acyl-carrier protein] + NADPH → (R)-3-Hydroxytetradecanoyl-[acyl-carrier protein] + Acyl carrier protein + CO2 + NADP+ | cytosol | - | WP_091196678.1 and WP_091197599.1 | -
Malonyl-ACP decarboxylase | H+ + Malonyl-[acyl-carrier protein] → Acetyl-ACP + CO2 | cytosol | 4.1.1.87 | WP_091192150.1 or WP_091192516.1 or WP_091196678.1 | -
Acetyl-CoA C-acyltransferase (decanoyl-CoA) (r) | 3-Oxododecanoyl-CoA + CoA → Acetyl-CoA + Decanoyl-CoA (n-C10:0CoA) | cytosol | 2.3.1.9 | WP_091200101.1 | -
3-hydroxyacyl-CoA dehydrogenase (3-oxododecanoyl-CoA) | 3-Oxododecanoyl-CoA + H+ + NADH ⇌ (S)-3-Hydroxydodecanoyl-CoA + NAD+ | cytosol | 1.1.1.35 | WP_091191094.1 or WP_091197438.1 or WP_091197466.1 | -
3-hydroxyacyl-CoA dehydrogenase (3-oxododecanoyl-CoA) | (S)-3-Hydroxydodecanoyl-CoA + NAD+ → 3-Oxododecanoyl-CoA + H+ + NADH | cytosol | 1.1.1.35 | WP_091191094.1 | -
3-hydroxyacyl-CoA dehydrogenase (3-oxooctadecanoyl-CoA), peroxisomal | 3-Oxooctadecanoyl-CoA + H+ + NADH ⇌ (S)-3-Hydroxyoctadecanoyl-CoA + NAD+ | cytosol | 1.1.1.35 | WP_091191094.1 or WP_091197438.1 or WP_091197466.1 | -
3-hydroxyacyl-CoA dehydrogenase (3-oxooctadecanoyl-CoA) | (S)-3-Hydroxyoctadecanoyl-CoA + NAD+ → 3-Oxooctadecanoyl-CoA + H+ + NADH | cytosol | 1.1.1.35 | WP_091191094.1 | -

Subsystem: Membrane Lipid Metabolism